# External stimuli response > pathogen > effector-triggered immunity (ETI) network > TNL-mediated effector-triggered immunity > regulatory protein (NRG)

Organism: Tarenaya hassleriana
Source: MapMan bin assignment (PLAZA 5.0)

Genes assigned to this bin (1):
- THA.LOC104819226

Identifier: 26.9.2.1.3
Parent bin: External stimuli response > pathogen > effector-triggered immunity (ETI) network > TNL-mediated effector-triggered immunity
